A KEGG organism pathway
Organism: Devosia neptuniae (Prokaryotes > Bacteria > Alphaproteobacteria > Devosia)
Projected from a reference pathway through KEGG orthologs, so not all of it need apply to this organism.

Reactions
* Succinate + Quinone => Fumarate + Hydroquinone. Quinone + Succinate <=> Hydroquinone + Fumarate (R02164, EC 1.3.5.1). Catalysed by succinate dehydrogenase flavoprotein subunit: sdhA (N8A98_10115); succinate dehydrogenase iron-sulfur subunit: N8A98_10125; succinate dehydrogenase cytochrome b subunit: sdhC (N8A98_10105); succinate dehydrogenase membrane anchor subunit: sdhD (N8A98_10110).
* Ubiquinone + NADH + H+ => Ubiquinol + NAD+. Ubiquinone + NADH + H+ + 4 H+ <=> Ubiquinol + NAD+ + 4 H+ (R11945, EC 7.1.1.2). Catalysed by NADH-quinone oxidoreductase subunit A: N8A98_19585; NADH-quinone oxidoreductase subunit B: N8A98_19580; NADH-quinone oxidoreductase subunit C: N8A98_19575; NADH-quinone oxidoreductase subunit D: N8A98_19570; NADH-quinone oxidoreductase subunit E: nuoE (N8A98_19565); NADH-quinone oxidoreductase subunit F: nuoF (N8A98_19555); NADH-quinone oxidoreductase subunit G: nuoG (N8A98_19550); NADH-quinone oxidoreductase subunit H: nuoH (N8A98_19545); NADH-quinone oxidoreductase subunit I: nuoI (N8A98_19540); NADH-quinone oxidoreductase subunit J: N8A98_19535; NADH-quinone oxidoreductase subunit K: nuoK (N8A98_19530); NADH-quinone oxidoreductase subunit L: nuoL (N8A98_19525); NADH-quinone oxidoreductase subunit M: N8A98_19520; NADH-quinone oxidoreductase subunit N: nuoN (N8A98_19515).

Other genes on the map
* N8A98_23225: NAD(P)/FAD-dependent oxidoreductase [K03885; EC 1.6.5.9]
* petA (N8A98_14555): ubiquinol-cytochrome c reductase iron-sulfur subunit [K00411; EC 7.1.1.8]
* N8A98_14560: cytochrome b N-terminal domain-containing protein [K00412]
* N8A98_14565: cytochrome c1 [K00413]
* N8A98_04535: heme o synthase [K02257; EC 2.5.1.141]
* cyoD (N8A98_07310): cytochrome o ubiquinol oxidase subunit IV [K02300]
* N8A98_12825: cytochrome C oxidase subunit IV family protein [K02277; EC 7.1.1.9]
* N8A98_04520: cytochrome c oxidase subunit 3 [K02276; EC 7.1.1.9]
* N8A98_12830: heme-copper oxidase subunit III family protein [K02276; EC 7.1.1.9]
* N8A98_12835: cytochrome c oxidase subunit 3 [K02276; EC 7.1.1.9]
* ctaD (N8A98_04540): cytochrome c oxidase subunit I [K02274; EC 7.1.1.9]
* N8A98_12840: cbb3-type cytochrome c oxidase subunit I [K02274; EC 7.1.1.9]
* coxB (N8A98_04545): cytochrome c oxidase subunit II [K02275; EC 7.1.1.9]
* N8A98_12845: cytochrome c oxidase subunit II [K02275; EC 7.1.1.9]
* N8A98_04525: cytochrome c oxidase assembly protein [K02258]
* N8A98_21465: COX15/CtaA family protein [K02259; EC 1.17.99.9]
* coxB (N8A98_07440): cytochrome c oxidase subunit II [K02826; EC 7.1.1.5]
* cyoC (N8A98_07315): cytochrome o ubiquinol oxidase subunit III [K02299]
* cyoB (N8A98_07320): cytochrome o ubiquinol oxidase subunit I [K02298; EC 7.1.1.3]
* N8A98_01785: cytochrome ubiquinol oxidase subunit I [K00425; EC 7.1.1.7]
* cydB (N8A98_01790): cytochrome d ubiquinol oxidase subunit II [K00426; EC 7.1.1.7]
* cydX (N8A98_01795): cytochrome bd-I oxidase subunit CydX [K00424; EC 7.1.1.7]
* N8A98_06090: cytochrome c family protein [K08738]
* atpA (N8A98_10170): F0F1 ATP synthase subunit alpha [K02111; EC 7.1.2.2, 7.2.2.1]
* atpD (N8A98_10180): F0F1 ATP synthase subunit beta [K02112; EC 7.1.2.2, 7.2.2.1]
* N8A98_10175: F0F1 ATP synthase subunit gamma [K02115]
* N8A98_10165: F0F1 ATP synthase subunit delta [K02113]
* N8A98_10185: F0F1 ATP synthase subunit epsilon [K02114]
* N8A98_04400: F0F1 ATP synthase subunit A [K02108]
* N8A98_04410: F0F1 ATP synthase subunit B [K02109]
* N8A98_04415: ATP F0F1 synthase subunit B [K02109]
* N8A98_04405: F0F1 ATP synthase subunit C [K02110]
* ppa (N8A98_09820): inorganic diphosphatase [K01507; EC 3.6.1.1]
* N8A98_19290: RNA degradosome polyphosphate kinase [K00937; EC 2.7.4.1]
* ppk2 (N8A98_05820): polyphosphate kinase 2 [K22468; EC 2.7.4.34]

Name of this pathway: Oxidative phosphorylation - Devosia neptuniae
KEGG pathway dnp00190
Class: Metabolism > Energy metabolism

Modules complete in this genome
* Cytochrome bd ubiquinol oxidase (M00153)
* NADH:quinone oxidoreductase, prokaryotes (M00144)
* Succinate dehydrogenase, prokaryotes (M00149)
* Cytochrome bc1 complex respiratory unit (M00151)
* Cytochrome c oxidase, prokaryotes (M00155)
* F-type ATPase, prokaryotes and chloroplasts (M00157)
